MapMan bin: RNA processing > organelle machinery > ribonuclease activities > endoribonuclease (MNU)
Species: Malus domestica
Database: MapMan bin assignment (PLAZA 5.0)
Identifier: 16.11.1.7
Parent bin: RNA processing > organelle machinery > ribonuclease activities

Genes assigned to this bin (1):
- MD01G1017000
